S-adenosylmethioninamine biosynthesis in Vulcaniibacterium tengchongense

Class: Amine and polyamine biosynthesis. Proteins placed by automatic annotation (unreviewed entries).

Sub-pathway: S-adenosylmethioninamine from S-adenosyl-L-methionine
Step 1 of 1: adenosylmethionine decarboxylase (EC 4.1.1.50). Genes: speD (EDC50_1437, A0A3N4W341)
  S-adenosyl-L-methionine + H(+) = S-adenosyl 3-(methylsulfanyl)propylamine + CO2 [RHEA:15981]
